N-acetylmuramate degradation in Vibrio sinaloensis DSM 21326

Class: Amino-sugar metabolism. Proteins placed by automatic annotation (unreviewed entries).

Member: N-acetylmuramic acid 6-phosphate etherase (EC 4.2.1.126). Genes: murQ (VISI1226_18041, E8M776)
  N-acetyl-D-muramate 6-phosphate + H2O = N-acetyl-D-glucosamine 6-phosphate + (R)-lactate [RHEA:26410]
